DUMP biosynthesis in Wallemia ichthyophaga EXF-994

Class: Pyrimidine metabolism. Proteins placed by automatic annotation (unreviewed entries).

Sub-pathway: dUMP from dCTP (dUTP route)
Step 2 of 2: dUTP diphosphatase (EC 3.6.1.23). Genes: J056_000378 (R9AQY6)
  dUTP + H2O = dUMP + diphosphate + H(+) [RHEA:10248]
